Organism: Photobacterium lipolyticum. Proteins placed by automatic annotation (unreviewed entries).

Sub-pathway: 1-deoxy-D-xylulose 5-phosphate from D-glyceraldehyde 3-phosphate and pyruvate
Step 1 of 1: 1-deoxy-D-xylulose-5-phosphate synthase (EC 2.2.1.7). Genes: dxs (C9I89_19150, A0A2T3MTA9)
  D-glyceraldehyde 3-phosphate + pyruvate + H(+) = 1-deoxy-D-xylulose 5-phosphate + CO2 [RHEA:12605]

Pathway: 1-deoxy-D-xylulose 5-phosphate biosynthesis (metabolic intermediate biosynthesis) in Photobacterium lipolyticum.
